AMP biosynthesis via salvage pathway in Nestor notabilis

Class: Purine metabolism. Proteins placed by automatic annotation (unreviewed entries).

Sub-pathway: AMP from adenine
Step 1 of 1: adenine phosphoribosyltransferase (EC 2.4.2.7). Genes: N333_03628 (A0A091S5K1)
  AMP + diphosphate = 5-phospho-alpha-D-ribose 1-diphosphate + adenine [RHEA:16609]

Sub-pathway: AMP from adenosine
Step 1 of 1: adenosine kinase (EC 2.7.1.20). Genes: N333_11660 (A0A091RQH7)
  adenosine + ATP = AMP + ADP + H(+) [RHEA:20824]
